Phosphatidylethanolamine biosynthesis in Labrus bergylta

Class: Phospholipid metabolism. Proteins placed by automatic annotation (unreviewed entries).

Sub-pathway: phosphatidylethanolamine from CDP-diacylglycerol
Step 2 of 2: phosphatidylserine decarboxylase (EC 4.1.1.65). Genes: PISD (A0A3Q3G6Z2)
  a 1,2-diacyl-sn-glycero-3-phospho-L-serine + H(+) = a 1,2-diacyl-sn-glycero-3-phosphoethanolamine + CO2 [RHEA:20828]

Not placed at a step:
Other members. Genes: ENSLBEG00000009673.1 (A0A3Q3EYU5), ENSLBEG00000023577.1 (A0A3Q3GKM3)
